CTP biosynthesis via de novo pathway in Salinisphaera shabanensis E1L3A

Class: Pyrimidine metabolism. Proteins placed by automatic annotation (unreviewed entries).

Sub-pathway: UDP from UMP (UMPK route)
Step 1 of 1: UMP kinase (EC 2.7.4.22). Genes: pyrH (SSPSH_001095, U2EQ53)
  UMP + ATP = UDP + ADP [RHEA:24400]

Sub-pathway: CTP from UDP
Step 2 of 2: CTP synthase (glutamine hydrolyzing) (EC 6.3.4.2). Genes: pyrG (SSPSH_001111, U2E883)
  UTP + L-glutamine + ATP + H2O = CTP + L-glutamate + ADP + phosphate + 2 H(+) [RHEA:26426]
  L-glutamine + H2O = L-glutamate + NH4(+) [RHEA:15889]
  UTP + NH4(+) + ATP = CTP + ADP + phosphate + 2 H(+) [RHEA:16597]
